Riboflavin metabolism - Agrobacterium salinitolerans
KEGG pathway asal00740
Organism: Agrobacterium salinitolerans (Prokaryotes > Bacteria > Alphaproteobacteria > Agrobacterium)
The steps and any description are KEGG's general ones. This genome's genes are matched to them by orthology.
Only part of this genome's gene assignments is listed here.
Class: Metabolism > Metabolism of cofactors and vitamins

## Reactions
GTP => 2,5-Diamino-6-(5-phospho-D-ribosylamino)pyrimidin-4(3H)-one. GTP + 4 H2O <=> Formate + 2,5-Diamino-6-(5-phospho-D-ribosylamino)pyrimidin-4(3H)-one + 2 Orthophosphate (R00425, EC 3.5.4.25). Catalysed by 3,4-dihydroxy 2-butanone 4-phosphate synthase / GTP cyclohydrolase II: ribB (CFBP5507_01945).
2,5-Diamino-6-(5-phospho-D-ribosylamino)pyrimidin-4(3H)-one => 5-Amino-6-(5'-phosphoribosylamino)uracil. 2,5-Diamino-6-(5-phospho-D-ribosylamino)pyrimidin-4(3H)-one + H2O <=> 5-Amino-6-(5'-phosphoribosylamino)uracil + Ammonia (R03459, EC 3.5.4.26). Catalysed by diaminohydroxyphosphoribosylaminopyrimidine deaminase / 5-amino-6-(5-phosphoribosylamino)uracil reductase: ribD (CFBP5507_03965).
5-Amino-6-(5'-phosphoribosylamino)uracil => 5-Amino-6-(5'-phospho-D-ribitylamino)uracil. 5-Amino-6-(5'-phospho-D-ribitylamino)uracil + NADP+ <=> 5-Amino-6-(5'-phosphoribosylamino)uracil + NADPH + H+ (R03458, EC 1.1.1.193). Catalysed by diaminohydroxyphosphoribosylaminopyrimidine deaminase / 5-amino-6-(5-phosphoribosylamino)uracil reductase: ribD.
D-Ribulose 5-phosphate => L-3,4-Dihydroxybutan-2-one 4-phosphate. D-Ribulose 5-phosphate <=> L-3,4-Dihydroxybutan-2-one 4-phosphate + Formate (R07281, EC 4.1.99.12). Catalysed by 3,4-dihydroxy 2-butanone 4-phosphate synthase: ribB (CFBP5507_08375), ribB (CFBP5507_24890); 3,4-dihydroxy 2-butanone 4-phosphate synthase / GTP cyclohydrolase II: ribB.
5-Amino-6-(1-D-ribitylamino)uracil + L-3,4-Dihydroxybutan-2-one 4-phosphate => 6,7-Dimethyl-8-(D-ribityl)lumazine. 5-Amino-6-(1-D-ribitylamino)uracil + L-3,4-Dihydroxybutan-2-one 4-phosphate <=> 6,7-Dimethyl-8-(D-ribityl)lumazine + 2 H2O + Orthophosphate (R04457, EC 2.5.1.78). Catalysed by 6,7-dimethyl-8-ribityllumazine synthase: ribH (CFBP5507_03980).
Riboflavin => FMN. ATP + Riboflavin <=> ADP + FMN (R00549, EC 2.7.1.26). Catalysed by riboflavin kinase / FMN adenylyltransferase: CFBP5507_01620.
FMN => FAD. ATP + FMN <=> Diphosphate + FAD (R00161, EC 2.7.7.2). Catalysed by riboflavin kinase / FMN adenylyltransferase: CFBP5507_01620.
Reduced FMN => Dimethylbenzimidazole. Reduced FMN + Oxygen <=> Dimethylbenzimidazole + D-Erythrose 4-phosphate + H2O (R09083, EC 1.13.11.79). Catalysed by 5,6-dimethylbenzimidazole synthase: bluB (CFBP5507_06925).
